Glutathione metabolism in unclassified Erysipelatoclostridium (metagenomic species pangenome msp_0927)
Subsystem of Gut microbiome atlas model msp_0927, a genome-scale metabolic model of unclassified Erysipelatoclostridium (metagenomic species pangenome msp_0927). It holds 5 reactions.
The model file names no subsystems; reactions are grouped by the subsystem or pathway that their identifiers have in BiGG, VMH, KEGG or MetaCyc, so a group may be only a fragment of its pathway.

1. glutathione hydralase (periplasmic) (rxn00350), EC 2.3.2.2, 3.4.11.4
   H2O + GSH ⇌ L-Glutamate + Cys-Gly  (cytosol)

2. L-Glutamate:L-cysteine gamma-ligase (ADP-forming) (rxn00646), EC 6.3.2.2
   ATP + L-Glutamate + L-Cysteine → ADP + Phosphate + H+ + gamma-Glutamylcysteine  (cytosol)

3. membrane alanyl aminopeptidase (rxn00650), EC 3.4.11.2, 3.4.11.1, 3.4.11.23, 3.4.13.3
   H2O + Cys-Gly ⇌ Glycine + L-Cysteine  (cytosol)

4. 2'-deoxyribonucleoside-diphosphate:tryparedoxin-disulfide (rxn12053), EC 1.17.4.1
   H2O + 2'-Deoxyribonucleoside diphosphate + Tryparedoxin disulfide → 2 H+ + Ribonucleoside diphosphate + Tryparedoxin  (cytosol)

5. 2'-deoxyribonucleoside-diphosphate:trypanothione-disulfide (rxn12054), EC 1.17.4.1
   TSH + Ribonucleoside diphosphate → H2O + TSST + 2'-Deoxyribonucleoside diphosphate  (cytosol)